Beta-alanine biosynthesis in Rhadina sibilatrix

Class: Amino-acid biosynthesis. Proteins placed by automatic annotation (unreviewed entries).

Member: dihydropyrimidine dehydrogenase (NADP(+)) (EC 1.3.1.2). Genes: Dpyd (RHASIB_R04309, A0A7L2MQU0)
  5,6-dihydrouracil + NADP(+) = uracil + NADPH + H(+) [RHEA:18093]
  5,6-dihydrothymine + NADP(+) = thymine + NADPH + H(+) [RHEA:58284]
